A KEGG organism pathway
Organism: Vibrio tubiashii (Prokaryotes > Bacteria > other Gammaproteobacteria > Vibrio)
The steps and any description are KEGG's general ones. This genome's genes are matched to them by orthology.
Only part of this genome's gene assignments is listed here.

Genes:
* secA (IX91_12315): preprotein translocase subunit SecA [K03070; EC 7.4.2.8]
* IX91_14265: preprotein translocase subunit SecB [K03071]
* secD (IX91_03300): preprotein translocase subunit SecD [K03072]
* secD (IX91_18150): preprotein translocase subunit SecD [K03072]
* IX91_14005: preprotein translocase subunit SecE [K03073]
* IX91_03305: preprotein translocase subunit SecF [K03074]
* IX91_18155: preprotein translocase subunit SecF [K03074]
* IX91_12600: preprotein translocase subunit SecG [K03075]
* secY (IX91_01275): preprotein translocase subunit SecY [K03076]
* IX91_12830: signal peptidase [K03100; EC 3.4.21.89]
* IX91_02720: peptidase A8 [K03101; EC 3.4.23.36]
* IX91_02205: signal recognition particle [K03106; EC 3.6.5.4]
* IX91_14575: cell division protein FtsY [K03110]
* tatA (IX91_15110): preprotein translocase subunit SecA [K03116]
* IX91_15105: preprotein translocase subunit TatB [K03117]
* IX91_15100: twin-arginine protein translocation system subunit TatC [K03118]
* yajC (IX91_03295): preprotein translocase subunit YajC [K03210]
* IX91_15435: membrane protein insertase [K03217]

The pathway described above: Protein export - Vibrio tubiashii
KEGG pathway vtu03060
Class: Genetic Information Processing > Folding, sorting and degradation

The protein export is the active transport of proteins from the cytoplasm to the exterior of the cell, or to the periplasmic compartment in Gram-negative bacteria. The sec dependent pathway is the general protein export system that transports newly synthesized proteins into or across the cell membrane. The translocation channel is formed from a conserved trimeric membrane protein complex, called the Sec61/SecY complex. The twin-arginine translocation (Tat) pathway is another protein transport system that transports folded proteins in bacteria, archaea, and chloroplasts. Many Tat systems comprise three functionally different membrane proteins, TatA, TatB, and TatC, but TatA and TatE seem to have overlapping functions, with TatA having by far the more important role.
